A KEGG organism pathway
Organism: Tabrizicola piscis (Prokaryotes > Bacteria > Alphaproteobacteria > Tabrizicola)
Genes are placed on KEGG's reference pathway by orthology. The organism may not use every step.

## Genes
  EI545_14705: aspartate/glutamate racemase family protein [K01779; EC 5.1.1.13]

This pathway is Nonribosomal peptide structures - Tabrizicola piscis.
KEGG pathway taw01054
Class: Metabolism > Metabolism of terpenoids and polyketides
